Thiamine diphosphate biosynthesis in Oxalobacter paraformigenes

Class: Cofactor biosynthesis. Proteins placed by automatic annotation (unreviewed entries).

Sub-pathway: 4-methyl-5-(2-phosphoethyl)-thiazole from 5-(2-hydroxyethyl)-4-methylthiazole
Step 1 of 1: hydroxyethylthiazole kinase (EC 2.7.1.50). Genes: thiM (OFAG_02089, C3X742)
  5-(2-hydroxyethyl)-4-methylthiazole + ATP = 4-methyl-5-(2-phosphooxyethyl)-thiazole + ADP + H(+) [RHEA:24212]

Sub-pathway: thiamine phosphate from 4-amino-2-methyl-5-diphosphomethylpyrimidine and 4-methyl-5-(2-phosphoethyl)-thiazole
Step 1 of 1: thiamine phosphate synthase (EC 2.5.1.3). Genes: thiE (OFAG_01594, C3X5F5)
  2-[(2R,5Z)-2-carboxy-4-methylthiazol-5(2H)-ylidene]ethyl phosphate + 4-amino-2-methyl-5-(diphosphooxymethyl)pyrimidine + 2 H(+) = thiamine phosphate + CO2 + diphosphate [RHEA:47844]
  2-(2-carboxy-4-methylthiazol-5-yl)ethyl phosphate + 4-amino-2-methyl-5-(diphosphooxymethyl)pyrimidine + 2 H(+) = thiamine phosphate + CO2 + diphosphate [RHEA:47848]
  4-methyl-5-(2-phosphooxyethyl)-thiazole + 4-amino-2-methyl-5-(diphosphooxymethyl)pyrimidine + H(+) = thiamine phosphate + diphosphate [RHEA:22328]

Sub-pathway: thiamine diphosphate from thiamine phosphate
Step 1 of 1: thiamine-phosphate kinase (EC 2.7.4.16). Genes: thiL (OFAG_01518, C3X579)
  thiamine phosphate + ATP = thiamine diphosphate + ADP [RHEA:15913]

Not placed at a step:
Member: phosphomethylpyrimidine synthase (EC 4.1.99.17). Genes: thiC (OFAG_01598, C3X5F9)
  5-amino-1-(5-phospho-beta-D-ribosyl)imidazole + S-adenosyl-L-methionine = 4-amino-2-methyl-5-(phosphooxymethyl)pyrimidine + CO + 5'-deoxyadenosine + formate + L-methionine + 3 H(+) [RHEA:24840]
Member: thiazole synthase (EC 2.8.1.10). Genes: thiG (OFAG_01596, C3X5F7)
  [ThiS sulfur-carrier protein]-C-terminal-Gly-aminoethanethioate + 2-iminoacetate + 1-deoxy-D-xylulose 5-phosphate = [ThiS sulfur-carrier protein]-C-terminal Gly-Gly + 2-[(2R,5Z)-2-carboxy-4-methylthiazol-5(2H)-ylidene]ethyl phosphate + 2 H2O + H(+) [RHEA:26297]
Other members. Genes: OFAG_00650 (C3X2R1), OFAG_01595 (C3X5F6)
